A KEGG organism pathway
Organism: Streptomyces marincola (Prokaryotes > Bacteria > Actinomycetota > Streptomyces)
Projected from a reference pathway through KEGG orthologs, so not all of it need apply to this organism.

Reaction sequence 1 (genes listed for only part of it)
Step 1: Sulfur-carrier protein => Adenylyl-[sulfur-carrier protein]. Reaction R07459. No gene is listed for this step.
Step 2: Adenylyl-[sulfur-carrier protein] => Thiocarboxy-[sulfur-carrier protein]. Reaction R07461. No gene is listed for this step.
Step 3: New starting compound: Glycine => Iminoglycine. Glycine + Oxygen <=> Iminoglycine + Hydrogen peroxide (R07463, EC 1.4.3.19). Catalysed by glycine oxidase: CAG99_19780, CAG99_22570.
Step 4: 1-Deoxy-D-xylulose 5-phosphate + Iminoglycine + Thiocarboxy-[sulfur-carrier protein] => 2-[(2R,5Z)-2-Carboxy-4-methylthiazol-5(2H)-ylidene]ethyl phosphate. 1-Deoxy-D-xylulose 5-phosphate + Iminoglycine + Thiocarboxy-[sulfur-carrier protein] <=> 2-[(2R,5Z)-2-Carboxy-4-methylthiazol-5(2H)-ylidene]ethyl phosphate + Sulfur-carrier protein + 2 H2O (R10247, EC 2.8.1.10). Catalysed by thiazole synthase: CAG99_22560.
Step 5: 2-[(2R,5Z)-2-Carboxy-4-methylthiazol-5(2H)-ylidene]ethyl phosphate => 2-(2-Carboxy-4-methylthiazol-5-yl)ethyl phosphate. Reaction R09977. No gene is listed for this step.
Step 6: New starting compound: Aminoimidazole ribotide => 4-Amino-2-methyl-5-(phosphooxymethyl)pyrimidine. Aminoimidazole ribotide + S-Adenosyl-L-methionine <=> 4-Amino-2-methyl-5-(phosphooxymethyl)pyrimidine + 5'-Deoxyadenosine + L-Methionine + Formate + CO (R03472, EC 4.1.99.17). Catalysed by phosphomethylpyrimidine synthase: CAG99_13785.
Step 7: 4-Amino-2-methyl-5-(phosphooxymethyl)pyrimidine => 4-Amino-5-hydroxymethyl-2-methylpyrimidine diphosphate. ATP + 4-Amino-2-methyl-5-(phosphooxymethyl)pyrimidine <=> ADP + 4-Amino-5-hydroxymethyl-2-methylpyrimidine diphosphate (R04509, EC 2.7.4.7). Catalysed by hydroxymethylpyrimidine/phosphomethylpyrimidine kinase: CAG99_04920.
Step 8: 4-Amino-5-hydroxymethyl-2-methylpyrimidine diphosphate + 2-(2-Carboxy-4-methylthiazol-5-yl)ethyl phosphate => Thiamin monophosphate. 4-Amino-5-hydroxymethyl-2-methylpyrimidine diphosphate + 2-(2-Carboxy-4-methylthiazol-5-yl)ethyl phosphate <=> Thiamin monophosphate + Diphosphate + CO2 (R10712, EC 2.5.1.3). Catalysed by thiamine-phosphate pyrophosphorylase: CAG99_22585.
Step 9: Thiamin monophosphate => Thiamin diphosphate. ATP + Thiamin monophosphate <=> ADP + Thiamin diphosphate (R00617, EC 2.7.4.16). Catalysed by thiamine-monophosphate kinase: CAG99_04925.

Reaction sequence 2 (genes listed for only part of it)
Step 1: 5-(2-Hydroxyethyl)-4-methylthiazole => 4-Methyl-5-(2-phosphooxyethyl)thiazole. Reaction R04448. No gene is listed for this step.
Step 2: New starting compound: 4-Amino-5-hydroxymethyl-2-methylpyrimidine => 4-Amino-2-methyl-5-(phosphooxymethyl)pyrimidine. ATP + 4-Amino-5-hydroxymethyl-2-methylpyrimidine <=> ADP + 4-Amino-2-methyl-5-(phosphooxymethyl)pyrimidine (R03471, EC 2.7.1.49). Catalysed by hydroxymethylpyrimidine/phosphomethylpyrimidine kinase: CAG99_04920.
Step 3: 4-Amino-2-methyl-5-(phosphooxymethyl)pyrimidine => 4-Amino-5-hydroxymethyl-2-methylpyrimidine diphosphate. Reaction R04509 (CAG99_04920), as in step 7 of reaction sequence 1.
Step 4: 4-Amino-5-hydroxymethyl-2-methylpyrimidine diphosphate + 4-Methyl-5-(2-phosphooxyethyl)thiazole => Thiamin monophosphate. 4-Amino-5-hydroxymethyl-2-methylpyrimidine diphosphate + 4-Methyl-5-(2-phosphooxyethyl)thiazole <=> Diphosphate + Thiamin monophosphate (R03223, EC 2.5.1.3). Catalysed by thiamine-phosphate pyrophosphorylase: CAG99_22585.

Further reactions
- Thiamin monophosphate => Thiamine. Thiamin monophosphate + H2O <=> Thiamine + Orthophosphate (R02135, EC 3.1.3.100). Catalysed by ribosome biogenesis GTPase / thiamine phosphate phosphatase: CAG99_03195, CAG99_07330.
- Thiamin diphosphate => Thiamin monophosphate. Thiamin diphosphate + H2O <=> Thiamin monophosphate + Orthophosphate (R00615, EC 3.6.1.-). Catalysed by ribosome biogenesis GTPase / thiamine phosphate phosphatase: CAG99_03195, CAG99_07330.
- Thiamin diphosphate => Thiamin triphosphate. Thiamin diphosphate + ADP <=> Thiamin triphosphate + AMP (R11319, EC 2.7.4.3). Catalysed by adenylate kinase: CAG99_09300.
- D-Glyceraldehyde 3-phosphate + Pyruvate => 1-Deoxy-D-xylulose 5-phosphate. Pyruvate + D-Glyceraldehyde 3-phosphate <=> 1-Deoxy-D-xylulose 5-phosphate + CO2 (R05636, EC 2.2.1.7). Catalysed by 1-deoxy-D-xylulose-5-phosphate synthase: CAG99_03625.
- [Enzyme]-cysteine + L-Cysteine => [Enzyme]-S-sulfanylcysteine. [Enzyme]-cysteine + L-Cysteine <=> [Enzyme]-S-sulfanylcysteine + L-Alanine (R07460, EC 2.8.1.7). Catalysed by cysteine desulfurase: CAG99_05240, CAG99_22375.

This pathway is Thiamine metabolism - Streptomyces marincola.
KEGG pathway smao00730
Class: Metabolism > Metabolism of cofactors and vitamins
